Pathway: Ubiquinone and other terpenoid-quinone biosynthesis - Podospora pseudopauciseta
KEGG pathway ppsp00130
Organism: Podospora pseudopauciseta (Eukaryotes > Fungi > Ascomycetes > Sordariomycetes)
Projected from a reference pathway through KEGG orthologs, so not all of it need apply to this organism.
Only part of this genome's gene assignments is listed here.
Class: Metabolism > Metabolism of cofactors and vitamins

[Ubiquinone biosynthesis, eukaryotes, 4-hydroxybenzoate + polyprenyl-PP => ubiquinone (module M00128, complete in this genome)]
(1) 4-Hydroxybenzoate + all-trans-Polyprenyl diphosphate => 4-Hydroxy-3-polyprenylbenzoate. all-trans-Polyprenyl diphosphate + 4-Hydroxybenzoate <=> 4-Hydroxy-3-polyprenylbenzoate + Diphosphate (R05000, EC 2.5.1.39). Catalysed by 4-hydroxybenzoate polyprenyltransferase: COQ2 (QC763_305350).
(2) 4-Hydroxy-3-polyprenylbenzoate => 3,4-Dihydroxy-5-polyprenylbenzoate. 4-Hydroxy-3-polyprenylbenzoate + 2 Reduced [2Fe-2S] ferredoxin + Oxygen + 2 H+ <=> 3,4-Dihydroxy-5-polyprenylbenzoate + 2 Oxidized [2Fe-2S] ferredoxin + H2O (R08770, EC 1.14.15.45). Catalysed by 4-hydroxy-3-polyprenylbenzoate 5-hydroxylase / 2-methoxy-6-polyprenylphenol 4-hydroxylase: COQ6 (QC763_108640).
(3) 3,4-Dihydroxy-5-polyprenylbenzoate => 3-Methoxy-4-hydroxy-5-polyprenylbenzoate. 3,4-Dihydroxy-5-polyprenylbenzoate + S-Adenosyl-L-methionine <=> 3-Methoxy-4-hydroxy-5-polyprenylbenzoate + S-Adenosyl-L-homocysteine (R08771, EC 2.1.1.114). Catalysed by polyprenyldihydroxybenzoate methyltransferase / 3-demethylubiquinol 3-O-methyltransferase: COQ3 (QC763_406900).
(4) 3-Methoxy-4-hydroxy-5-polyprenylbenzoate => 2-Polyprenyl-6-methoxyphenol. 3-Methoxy-4-hydroxy-5-polyprenylbenzoate <=> 2-Polyprenyl-6-methoxyphenol + CO2 (R08772, EC 4.1.1.130). Catalysed by 4-hydroxy-3-methoxy-5-polyprenylbenzoate decarboxylase: COQ4 (QC763_117660).
(5) 2-Polyprenyl-6-methoxyphenol => 2-Methoxy-6-all-trans-polyprenyl-1,4-benzoquinol. 2-Polyprenyl-6-methoxyphenol + 2 Reduced [2Fe-2S] ferredoxin + Oxygen + 2 H+ <=> 2-Methoxy-6-all-trans-polyprenyl-1,4-benzoquinol + 2 Oxidized [2Fe-2S] ferredoxin + H2O (R13426, EC 1.14.15.46). Catalysed by 4-hydroxy-3-polyprenylbenzoate 5-hydroxylase / 2-methoxy-6-polyprenylphenol 4-hydroxylase: COQ6.
(6) 2-Methoxy-6-all-trans-polyprenyl-1,4-benzoquinol => 5-Methoxy-2-methyl-3-(all-trans-polyprenyl)benzene-1,4-diol. S-Adenosyl-L-methionine + 2-Methoxy-6-all-trans-polyprenyl-1,4-benzoquinol <=> S-Adenosyl-L-homocysteine + 5-Methoxy-2-methyl-3-(all-trans-polyprenyl)benzene-1,4-diol (R09737, EC 2.1.1.201). Catalysed by 2-methoxy-6-polyprenyl-1,4-benzoquinol methylase: COQ5 (QC763_406260).
(7) 5-Methoxy-2-methyl-3-(all-trans-polyprenyl)benzene-1,4-diol <=> 2-Polyprenyl-3-methyl-6-methoxy-1,4-benzoquinone. Reaction R13456.
(8) 2-Polyprenyl-3-methyl-6-methoxy-1,4-benzoquinone => 2-Polyprenyl-3-methyl-5-hydroxy-6-methoxy-1,4-benzoquinone. 2-Polyprenyl-3-methyl-6-methoxy-1,4-benzoquinone + NADH + Oxygen <=> 2-Polyprenyl-3-methyl-5-hydroxy-6-methoxy-1,4-benzoquinone + NAD+ + H2O (R13408, EC 1.14.13.253). Catalysed by 3-demethoxyubiquinone 3-hydroxylase (NADH): COQ7 (QC763_402850).
(9) 2-Polyprenyl-3-methyl-5-hydroxy-6-methoxy-1,4-benzoquinone <=> Ubiquinone. 2-Polyprenyl-3-methyl-5-hydroxy-6-methoxy-1,4-benzoquinone + S-Adenosyl-L-methionine <=> Ubiquinone + S-Adenosyl-L-homocysteine (R08781, EC 2.1.1.64). Catalysed by polyprenyldihydroxybenzoate methyltransferase / 3-demethylubiquinol 3-O-methyltransferase: COQ3.

[Further reactions]
- 5-Methoxy-2-methyl-3-(all-trans-polyprenyl)benzene-1,4-diol => 3-Demethylubiquinol. 5-Methoxy-2-methyl-3-(all-trans-polyprenyl)benzene-1,4-diol + Reduced acceptor + Oxygen <=> 3-Demethylubiquinol + Acceptor + H2O (R12067, EC 1.14.99.60). Catalysed by 3-demethoxyubiquinol 3-hydroxylase: COQ7.
- Phylloquinone => Phylloquinol. Phylloquinone + NADH + H+ <=> Phylloquinol + NAD+ (R03816, EC 1.6.5.2). Catalysed by NAD(P)H dehydrogenase (quinone): PST2 (QC763_106390).
- Links 2-Polyprenyl-3-methyl-6-methoxy-1,4-benzoquinone and 2-Polyprenyl-3-methyl-5-hydroxy-6-methoxy-1,4-benzoquinone. 2-Polyprenyl-3-methyl-6-methoxy-1,4-benzoquinone + Reduced acceptor + Oxygen <=> 2-Polyprenyl-3-methyl-5-hydroxy-6-methoxy-1,4-benzoquinone + Acceptor + H2O (R08775, EC 1.14.13.-). Catalysed by 3-demethoxyubiquinol 3-hydroxylase: COQ7.
- Menaquinone => Menaquinol. Menaquinone + H+ + NADH <=> Menaquinol + NAD+ (R02964, EC 1.6.5.2). Catalysed by NAD(P)H dehydrogenase (quinone): PST2.
- L-Tyrosine => 3-(4-Hydroxyphenyl)pyruvate. L-Tyrosine + 2-Oxoglutarate <=> 3-(4-Hydroxyphenyl)pyruvate + L-Glutamate (R00734, EC 2.6.1.5, 2.6.1.57). Catalysed by aromatic amino acid aminotransferase I / 2-aminoadipate transaminase: ARO8_2 (QC763_109500).
- 2-Hexaprenyl-3-methyl-5-hydroxy-6-methoxy-1,4-benzoquinone => Ubiquinone. 2-Hexaprenyl-3-methyl-5-hydroxy-6-methoxy-1,4-benzoquinone + S-Adenosyl-L-methionine <=> Ubiquinone-6 + S-Adenosyl-L-homocysteine (R02175, EC 2.1.1.64). Catalysed by polyprenyldihydroxybenzoate methyltransferase / 3-demethylubiquinol 3-O-methyltransferase: COQ3.
- S-Adenosyl-L-methionine + 3-Demethylubiquinone-9 <=> S-Adenosyl-L-homocysteine + Ubiquinone-9 (R07235, EC 2.1.1.64). Catalysed by polyprenyldihydroxybenzoate methyltransferase / 3-demethylubiquinol 3-O-methyltransferase: COQ3.
- 2-Polyprenyl-6-methoxyphenol + Oxygen <=> 2-Polyprenyl-6-methoxy-1,4-benzoquinone + H2O (R08773, EC 1.14.13.-). Catalysed by 4-hydroxy-3-polyprenylbenzoate 5-hydroxylase / 2-methoxy-6-polyprenylphenol 4-hydroxylase: COQ6.
- 2-Polyprenyl-6-methoxy-1,4-benzoquinone + S-Adenosyl-L-methionine <=> 2-Polyprenyl-3-methyl-6-methoxy-1,4-benzoquinone + S-Adenosyl-L-homocysteine (R08774). Catalysed by 2-methoxy-6-polyprenyl-1,4-benzoquinol methylase: COQ5.

[Modules complete in this genome]
- Ubiquinone biosynthesis, eukaryotes, 4-hydroxybenzoate + polyprenyl-PP => ubiquinone (M00128)
